N(7)-methylguanine-tRNA biosynthesis in Beggiatoa leptomitoformis

Class: tRNA modification. Proteins placed by automatic annotation (unreviewed entries).

Member: tRNA (guanine(46)-N(7))-methyltransferase (EC 2.1.1.33). Genes: trmB (BLE401_14050, A0A2N9YH20)
  guanosine(46) in tRNA + S-adenosyl-L-methionine = N(7)-methylguanosine(46) in tRNA + S-adenosyl-L-homocysteine [RHEA:42708]
